Organism: Nicotiana tabacum. Proteins placed by automatic annotation (unreviewed entries).

Member: protochlorophyllide reductase (EC 1.3.1.33). Genes: POR2 (Q8LSZ2), POR1 (Q8LSZ3), LOC107787316 (A0A1S3ZIP8), LOC107793976 (A0A1S4A5R2), LOC107804928 (A0A1S4B618), LOC107825540 (A0A1S4D3A6)
  chlorophyllide a + NADP(+) = protochlorophyllide a + NADPH + H(+) [RHEA:11132]
Member: magnesium chelatase (EC 6.6.1.1). Genes: Su-s (Q9FES7), LOC107764312 (A0A1S3XEV7), LOC107783891 (A0A1S3Z7S1)
  protoporphyrin IX + Mg(2+) + ATP + H2O = Mg-protoporphyrin IX + ADP + phosphate + 3 H(+) [RHEA:13961]
Member: magnesium-protoporphyrin IX monomethyl ester (oxidative) cyclase (EC 1.14.13.81). Genes: Q84RD7, LOC107777980 (A0A1S3YNG0), LOC107786828 (A0A1S3ZHM0)
  Mg-protoporphyrin IX 13-monomethyl ester + 3 NADPH + 3 O2 + 2 H(+) = 3,8-divinyl protochlorophyllide a + 3 NADP(+) + 5 H2O [RHEA:33235]
Member: 3,8-divinyl protochlorophyllide a 8-vinyl-reductase (NADPH) (EC 1.3.1.75). Genes: LOC107774957 (A0A1S3YDN4), LOC107794507 (A0A1S4A7D3)
  protochlorophyllide a + NADP(+) = 3,8-divinyl protochlorophyllide a + NADPH + H(+) [RHEA:48884]
Other members. Genes: ipi2 (Q9AVG7), ipi1 (Q9AVG8), LOC107808544 (A0A1S4BI62), LOC107821727 (A0A1S4CQW2), LOC107821723 (A0A1S4CRL4)

Pathway: chlorophyll biosynthesis (porphyrin-containing compound metabolism) in Nicotiana tabacum.
